EMBL GEMs Methylobacillus rhizosphaerae Ca 68: Transport
Organism: Methylobacillus rhizosphaerae Ca 68
44 reactions and 16 genes.
The model file names no subsystems; reactions are grouped by the subsystem or pathway that their identifiers have in BiGG, VMH, KEGG or MetaCyc, so a group may be only a fragment of its pathway.

reaction | equation | compartment | EC | gene rule | PMID
2 Phosphoglycolate transport inout via proton symport | H+ [extracellular space] + 2-Phosphoglycolate [extracellular space] <=> 2-Phosphoglycolate [cytosol] + H+ [cytosol] | several | - | - | -
L-arabinose transport via proton symport | L-Arabinose [extracellular space] + H+ [extracellular space] <=> L-Arabinose [cytosol] + H+ [cytosol] | several | - | WP_089375979.1 | -
L asparagine reversible transport via proton symport | L-Asparagine [extracellular space] + H+ [extracellular space] <=> L-Asparagine [cytosol] + H+ [cytosol] | several | - | - | -
Butanesulfonate transport via ABC system | ATP [cytosol] + H2O [cytosol] + Butanesulfonate [extracellular space] => ADP [cytosol] + H+ [cytosol] + Phosphate [cytosol] + Butanesulfonate [cytosol] | several | - | WP_089375537.1 and WP_089375541.1 and WP_089375542.1 | -
Citrate transport in via Mn complex | Citrate [extracellular space] + H+ [extracellular space] + Mn2+ [extracellular space] => Citrate [cytosol] + H+ [cytosol] + Mn2+ [cytosol] | several | - | - | -
Chloride transport via proton antiport (2:1) (periplasm) | H+ [cytosol] + 2 Chloride [extracellular space] <=> 2 Chloride [cytosol] + H+ [extracellular space] | several | - | - | -
Cobalt (Co+2) transport via diffusion (extracellular to cytoplasm) | Co2+ [cytosol] <=> Co2+ [extracellular space] | several | - | WP_089376034.1 | -
Copper export via ATPase | ATP [cytosol] + Cu2+ [cytosol] + H2O [cytosol] => ADP [cytosol] + H+ [cytosol] + Phosphate [cytosol] + Cu2+ [extracellular space] | several | 3.6.3.4 | WP_089375003.1 | -
Dodecanoate transport via proton symport | Dodecanoate (n-C12:0) [periplasm] + H+ [periplasm] => Dodecanoate (n-C12:0) [cytosol] + H+ [cytosol] | several | - | - | -
Ethanesulfonate transport via ABC system | ATP [cytosol] + H2O [cytosol] + Ethanesulfonate [extracellular space] => ADP [cytosol] + H+ [cytosol] + Phosphate [cytosol] + Ethanesulfonate [cytosol] | several | - | WP_089375537.1 and WP_089375541.1 and WP_089375542.1 | -
Fructose 6 phosphate transport via phosphate antiport | 2 Phosphate [cytosol] + D-Fructose 6-phosphate [extracellular space] => D-Fructose 6-phosphate [cytosol] + 2 Phosphate [extracellular space] | several | - | - | -
Iron (II) transport via ABC system | ATP [cytosol] + H2O [cytosol] + Fe2+ [extracellular space] => ADP [cytosol] + Fe2+ [cytosol] + H+ [cytosol] + Phosphate [cytosol] | several | - | WP_089375904.1 | -
Formate transport in via proton symport | Formate [extracellular space] + H+ [extracellular space] => Formate [cytosol] + H+ [cytosol] | several | - | WP_089375788.1 | -
H2CO3TP | Carbonic acid [extracellular space] <=> Carbonic acid [cytosol] | several | - | - | -
Hexadecanoate transport via proton symport | H+ [periplasm] + Hexadecanoate (n-C16:0) [periplasm] => H+ [cytosol] + Hexadecanoate (n-C16:0) [cytosol] | several | - | - | -
Hexanesulfonate transport via ABC system | ATP [cytosol] + H2O [cytosol] + Hexanesulfonate [extracellular space] => ADP [cytosol] + H+ [cytosol] + Phosphate [cytosol] + Hexanesulfonate [cytosol] | several | - | WP_089375537.1 and WP_089375541.1 and WP_089375542.1 | -
Indoleacetaldehyde transport  extracellular | Indole 3 acetaldehyde [cytosol] <=> Indole 3 acetaldehyde [extracellular space] | several | - | - | -
Isethionate transport via ABC system | ATP [cytosol] + H2O [cytosol] + Isethionate [extracellular space] => ADP [cytosol] + H+ [cytosol] + Phosphate [cytosol] + Isethionate [cytosol] | several | - | WP_089375537.1 and WP_089375541.1 and WP_089375542.1 | -
L lysine transport out via proton antiport reversible | L-Lysine [cytosol] + H+ [extracellular space] => H+ [cytosol] + L-Lysine [extracellular space] | several | - | WP_089374642.1 | -
Malate HNa lactate antiporter | L-Lactate [cytosol] + Sodium [cytosol] + 2 H+ [extracellular space] + L-Malate [extracellular space] => 2 H+ [cytosol] + L-Malate [cytosol] + L-Lactate [extracellular space] + Sodium [extracellular space] | several | - | - | -
Mannotriose transport via ABC transporter | ATP [cytosol] + H2O [cytosol] + Mannotriose (beta-1,4) [extracellular space] => ADP [cytosol] + H+ [cytosol] + Phosphate [cytosol] + Mannotriose (beta-1,4) [cytosol] | several | - | - | -
Magnesium transport in/out via permease (no H+) | Magnesium [extracellular space] => Magnesium [cytosol] | several | - | WP_089375804.1 or WP_089376034.1 | -
Methanesulfonate transport via ABC system | ATP [cytosol] + H2O [cytosol] + Methanesulfonate [extracellular space] => ADP [cytosol] + H+ [cytosol] + Methanesulfonate [cytosol] + Phosphate [cytosol] | several | - | WP_089375537.1 and WP_089375541.1 and WP_089375542.1 | -
Nitrate transport in via proton symport | H+ [extracellular space] + Nitrate [extracellular space] => H+ [cytosol] + Nitrate [cytosol] | several | - | WP_089375793.1 | -
O-antigen unit (O5) translocase | H+ [periplasm] + Undecaprenyl diphosphate galactose-rhamnose-mannose-abequose-acetyl [cytosol] => H+ [cytosol] + Undecaprenyl diphosphate galactose-rhamnose-mannose-abequose-acetyl [periplasm] | several | - | - | -
O-antigen unit (O5) translocase | Undecaprenyl diphosphate galactose-rhamnose-mannose-abequose-acetyl [periplasm] => Undecaprenyl diphosphate galactose-rhamnose-mannose-abequose-acetyl [extracellular space] | several | - | - | -
Octadecanoate transport via proton symport | H+ [periplasm] + Octadecanoate (n-C18:0) [periplasm] => H+ [cytosol] + Octadecanoate (n-C18:0) [cytosol] | several | - | WP_089376320.1 | -
Octadecenoate transport via proton symport | H+ [periplasm] + Octadecenoate (n-C18:1) [periplasm] => H+ [cytosol] + Octadecenoate (n-C18:1) [cytosol] | several | - | WP_089376320.1 | -
Ornithine transport in via proton symport | H+ [extracellular space] + L Ornithine [extracellular space] => H+ [cytosol] + L Ornithine [cytosol] | several | - | - | -
Phosphoenolpyruvate transport in via proton symport | H+ [extracellular space] + Phosphoenolpyruvate [extracellular space] <=> H+ [cytosol] + Phosphoenolpyruvate [cytosol] | several | - | - | -
Phosphate transport via ABC system | ATP [cytosol] + H2O [cytosol] + Phosphate [extracellular space] => ADP [cytosol] + H+ [cytosol] + 2 Phosphate [cytosol] | several | 3.6.3.27 | WP_089375120.1 | -
Phosphate transport in/out via three Na+ symporter | 3 Sodium [extracellular space] + Phosphate [extracellular space] => 3 Sodium [cytosol] + Phosphate [cytosol] | several | - | WP_089374723.1 | -
Sulfate transport in via proton symport | H+ [extracellular space] + Sulfate [extracellular space] => H+ [cytosol] + Sulfate [cytosol] | several | - | WP_089375337.1 | -
Spermidine transport in via proton symport | H+ [periplasm] + Spermidine [periplasm] => H+ [cytosol] + Spermidine [cytosol] | several | - | - | -
Sulfur diffusion | Sulfur [extracellular space] <=> Sulfur [cytosol] | several | - | none (spontaneous) | -
Sulfoacetate transport via ABC system | ATP [cytosol] + H2O [cytosol] + Sulfoacetate [extracellular space] => ADP [cytosol] + H+ [cytosol] + Phosphate [cytosol] + Sulfoacetate [cytosol] | several | - | WP_089375537.1 and WP_089375541.1 and WP_089375542.1 | -
Taurine transport via ABC system | ATP [cytosol] + H2O [cytosol] + Taurine [extracellular space] => ADP [cytosol] + H+ [cytosol] + Phosphate [cytosol] + Taurine [cytosol] | several | 3.6.3.36 | WP_089375537.1 and WP_089375541.1 and WP_089375542.1 | -
Thymine transport inout via proton symport | H+ [extracellular space] + Thymine [extracellular space] <=> H+ [cytosol] + Thymine [cytosol] | several | - | - | -
Trehalose  transport via ABC system | ATP [cytosol] + H2O [cytosol] + Trehalose [extracellular space] => ADP [cytosol] + H+ [cytosol] + Phosphate [cytosol] + Trehalose [cytosol] | several | - | - | -
Tetradecanoate transport via proton symport | H+ [periplasm] + Tetradecanoate (n-C14:0) [periplasm] => H+ [cytosol] + Tetradecanoate (n-C14:0) [cytosol] | several | - | - | -
Trithionate transport | Trithionate [extracellular space] => Trithionate [periplasm] | several | - | - | -
Urate permease | H+ [extracellular space] + Urate [extracellular space] <=> H+ [cytosol] + Urate [cytosol] | several | - | - | -
Citrate transport in via Zn complex | Citrate [extracellular space] + H+ [extracellular space] + Zinc [extracellular space] => Citrate [cytosol] + H+ [cytosol] + Zinc [cytosol] | several | - | - | -
Zinc transport out via antiport | Zinc [cytosol] + H+ [extracellular space] + Potassium [extracellular space] => H+ [cytosol] + Potassium [cytosol] + Zinc [extracellular space] | several | - | WP_089374663.1 | -